L-proline degradation into L-glutamate in Marinobacter daqiaonensis

Class: Amino-acid degradation. Proteins placed by automatic annotation (unreviewed entries).

Sub-pathway: L-glutamate from L-proline
Step 2 of 2: L-glutamate gamma-semialdehyde dehydrogenase (EC 1.2.1.88); proline dehydrogenase (EC 1.5.5.2). Genes: SAMN05216203_0838 (A0A1I6H3V0)
  L-glutamate 5-semialdehyde + NAD(+) + H2O = L-glutamate + NADH + 2 H(+) [RHEA:30235]
  L-proline + a quinone = (S)-1-pyrroline-5-carboxylate + a quinol + H(+) [RHEA:23784]
